Organism: Daucus carota
Source: MapMan bin assignment (PLAZA 5.0)

Complex (PIC) module (43):
DCAR_000505, DCAR_001263, DCAR_002471, DCAR_003377, DCAR_004354, DCAR_004793, DCAR_005371, DCAR_006415, DCAR_007657, DCAR_007707, DCAR_008645, DCAR_009561, DCAR_009639, DCAR_010025, DCAR_011034, DCAR_011340, DCAR_011739, DCAR_014789, DCAR_014838, DCAR_015129, DCAR_015638, DCAR_016708, DCAR_018928, DCAR_019930, DCAR_020512,
DCAR_021426, DCAR_022132, DCAR_022349, DCAR_022531, DCAR_023122, DCAR_023289, DCAR_024893, DCAR_024898, DCAR_024935, DCAR_027068, DCAR_028530, DCAR_029539, DCAR_029862, DCAR_029994, DCAR_030520, DCAR_031211, DCAR_031608, DCAR_032139

MRNA loading (21):
DCAR_002303, DCAR_007593, DCAR_008811, DCAR_011437, DCAR_012787, DCAR_014804, DCAR_015791, DCAR_017645, DCAR_017915, DCAR_019406, DCAR_019434, DCAR_020901, DCAR_020922, DCAR_022009, DCAR_024421, DCAR_025035, DCAR_025036, DCAR_025037, DCAR_026504, DCAR_027340, DCAR_029076

EIF2A-eIF5B initiator tRNA carrier complex (3):
DCAR_013502 DCAR_014429 DCAR_027527

MapMan bin: Protein biosynthesis > translation initiation
Identifier: 17.4
Parent bin: Protein biosynthesis
Child terms with annotated genes: Protein biosynthesis > translation initiation > Pre-Initiation Complex (PIC) module (43); Protein biosynthesis > translation initiation > mRNA loading (21); Protein biosynthesis > translation initiation > eIF2A-eIF5B initiator tRNA carrier complex (3)
